Methylglyoxal degradation in Grimontia sedimenti

Class: Secondary metabolite metabolism. Proteins placed by automatic annotation (unreviewed entries).

Sub-pathway: (R)-lactate from methylglyoxal
Step 1 of 2: lactoylglutathione lyase (EC 4.4.1.5). Genes: gloA (G5S52_13610, A0A6M1REM8)
  (R)-S-lactoylglutathione = methylglyoxal + glutathione [RHEA:19069]
Step 2 of 2: hydroxyacylglutathione hydrolase (EC 3.1.2.6). Genes: gloB (G5S52_13515, A0A6M1R8Z9)
  an S-(2-hydroxyacyl)glutathione + H2O = a 2-hydroxy carboxylate + glutathione + H(+) [RHEA:21864]
